One subsystem of EMBL GEMs Chryseobacterium hispalense DSM 25574, a genome-scale metabolic model of Chryseobacterium hispalense DSM 25574: 45 reactions and 25 genes.
The model file names no subsystems; reactions are grouped by the subsystem or pathway that their identifiers have in BiGG, VMH, KEGG or MetaCyc, so a group may be only a fragment of its pathway.

1. Acetyl-CoA C-acyltransferase (decanoyl-CoA) (r), EC 2.3.1.9
   3-Oxododecanoyl-CoA + CoA -> Acetyl-CoA + Decanoyl-CoA (n-C10:0CoA)  (cytosol)
   Genes: WP_029292662.1 or WP_029292665.1 or WP_029293176.1

2. Acetyl-CoA C-acetyltransferase, EC 2.3.1.9
   2 Acetyl-CoA <-> Acetoacetyl-CoA + CoA  (cytosol)
   Genes: WP_029292662.1 or WP_029292665.1 or WP_029293176.1 or WP_029293462.1 or WP_029297538.1

3. 3-hydroxyacyl-CoA dehydrogenase (acetoacetyl-CoA), EC 1.1.1.35
   Acetoacetyl-CoA + H+ + NADH <-> (S)-3-Hydroxybutanoyl-CoA + NAD+  (cytosol)
   Genes: WP_034689645.1

4. 3-hydroxyacyl-CoA dehydratase (3-hydroxybutanoyl-CoA), EC 4.2.1.55
   (S)-3-Hydroxybutanoyl-CoA <-> Crotonoyl-CoA + H2O  (cytosol)
   Genes: WP_029296421.1

5. Acyl-CoA dehydrogenase (butanoyl-CoA), EC 1.3.99.3
   Butanoyl-CoA + FAD <-> Crotonoyl-CoA + FADH2  (cytosol)
   Genes: WP_029294420.1

6. 3-ketoacyl-CoA thiolase, EC 2.3.1.9
   Acetoacetyl-CoA + CoA -> 2 Acetyl-CoA  (cytosol)
   Genes: WP_029292662.1

7. Acetyl-CoA C-acyltransferase (butanoyl-CoA) (r), EC 2.3.1.9
   Acetyl-CoA + Butanoyl-CoA <-> 3-Oxohexanoyl-CoA + CoA  (cytosol)
   Genes: WP_029292662.1 or WP_029292665.1 or WP_029293176.1

8. 3-hydroxyacyl-CoA dehydrogenase (3-oxohexanoyl-CoA), EC 1.1.1.35
   3-Oxohexanoyl-CoA + H+ + NADH <-> (S)-3-Hydroxyhexanoyl-CoA + NAD+  (cytosol)
   Genes: WP_029293178.1 or WP_034689645.1

9. 3-hydroxyacyl-CoA dehydratase (3-hydroxyhexanoyl-CoA), EC 4.2.1.74
   (S)-3-Hydroxyhexanoyl-CoA <-> H2O + Trans-Hex-2-enoyl-CoA  (cytosol)
   Genes: WP_029296421.1

10. Acyl-CoA dehydrogenase (hexanoyl-CoA), EC 1.3.99.3
   FAD + Hexanoyl-CoA (n-C6:0CoA) <-> FADH2 + Trans-Hex-2-enoyl-CoA  (cytosol)
   Genes: WP_029294420.1

11. Acetyl-CoA C-acyltransferase (hexanoyl-CoA) (r), EC 2.3.1.9
   Acetyl-CoA + Hexanoyl-CoA (n-C6:0CoA) <-> 3-Oxooctanoyl-CoA + CoA  (cytosol)
   Genes: WP_029292662.1 or WP_029292665.1 or WP_029293176.1

12. 3-hydroxyacyl-CoA dehydrogenase (3-oxooctanoyl-CoA), EC 1.1.1.35
   3-Oxooctanoyl-CoA + H+ + NADH <-> (S)-3-Hydroxyoctanoyl-CoA + NAD+  (cytosol)
   Genes: WP_029293178.1 or WP_034689645.1

13. 3-hydroxyacyl-CoA dehydratase (3-hydroxyoctanoyl-CoA), EC 4.2.1.74
   (S)-3-Hydroxyoctanoyl-CoA <-> H2O + Trans-Oct-2-enoyl-CoA  (cytosol)
   Genes: WP_029296421.1

14. Acyl-CoA dehydrogenase (octanoyl-CoA), EC 1.3.99.3
   FAD + Octanoyl-CoA (n-C8:0CoA) <-> FADH2 + Trans-Oct-2-enoyl-CoA  (cytosol)
   Genes: WP_029294420.1

15. Acetyl-CoA C-acyltransferase (octanoyl-CoA) (r), EC 2.3.1.9
   Acetyl-CoA + Octanoyl-CoA (n-C8:0CoA) <-> 3-Oxodecanoyl-CoA + CoA  (cytosol)
   Genes: WP_029292662.1 or WP_029292665.1 or WP_029293176.1

16. 3-hydroxyacyl-CoA dehydrogenase (3-oxodecanoyl-CoA), EC 1.1.1.35
   3-Oxodecanoyl-CoA + H+ + NADH <-> (S)-3-Hydroxydecanoyl-CoA + NAD+  (cytosol)
   Genes: WP_029293178.1 or WP_034689645.1

17. 3-hydroxyacyl-CoA dehydratase (3-hydroxydecanoyl-CoA), EC 4.2.1.74
   (S)-3-Hydroxydecanoyl-CoA <-> Trans-Dec-2-enoyl-CoA + H2O  (cytosol)
   Genes: WP_029296421.1

18. Acyl-CoA dehydrogenase (decanoyl-CoA), EC 1.3.99.3
   Decanoyl-CoA (n-C10:0CoA) + FAD <-> Trans-Dec-2-enoyl-CoA + FADH2  (cytosol)
   Genes: WP_029294420.1

19. Acetyl-CoA C-acyltransferase (dodecanoyl-CoA) (r), EC 2.3.1.9
   Acetyl-CoA + Dodecanoyl-CoA (n-C12:0CoA) <-> 3-Oxotetradecanoyl-CoA + CoA  (cytosol)
   Genes: WP_029292662.1 or WP_029292665.1 or WP_029293176.1

20. 3-hydroxyacyl-CoA dehydrogenase (3-oxotetradecanoyl-CoA), EC 1.1.1.35
   3-Oxotetradecanoyl-CoA + H+ + NADH <-> (S)-3-Hydroxytetradecanoyl-CoA + NAD+  (cytosol)
   Genes: WP_029293178.1 or WP_034689645.1

21. 3-hydroxyacyl-CoA dehydratase (3-hydroxytetradecanoyl-CoA), EC 4.2.1.74
   (S)-3-Hydroxytetradecanoyl-CoA <-> H2O + Trans-Tetradec-2-enoyl-CoA  (cytosol)
   Genes: WP_029296421.1

22. Acyl-CoA dehydrogenase (tetradecanoyl-CoA), EC 1.3.99.3
   FAD + Tetradecanoyl-CoA (n-C14:0CoA) <-> FADH2 + Trans-Tetradec-2-enoyl-CoA  (cytosol)
   Genes: WP_029294420.1

23. 3-cis-2-trans-enoyl-CoA isomerase, EC 5.3.3.8
   Tetradecenoyl-CoA (n-C14:1CoA) <-> Trans-Tetradec-2-enoyl-CoA  (cytosol)
   Genes: WP_029296421.1

24. Acetyl-CoA C-acyltransferase (tetradecanoyl-CoA) (r), EC 2.3.1.9
   Acetyl-CoA + Tetradecanoyl-CoA (n-C14:0CoA) <-> 3-Oxohexadecanoyl-CoA + CoA  (cytosol)
   Genes: WP_029292662.1 or WP_029292665.1 or WP_029293176.1

25. 3-hydroxyacyl-CoA dehydrogenase (3-oxohexadecanoyl-CoA), EC 1.1.1.35
   3-Oxohexadecanoyl-CoA + H+ + NADH <-> (S)-3-Hydroxyhexadecanoyl-CoA + NAD+  (cytosol)
   Genes: WP_029293178.1 or WP_034689645.1

26. 3-hydroxyacyl-CoA dehydratase (3-hydroxyhexadecanoyl-CoA), EC 4.2.1.74
   (S)-3-Hydroxyhexadecanoyl-CoA <-> H2O + Trans-Hexadec-2-enoyl-CoA  (cytosol)
   Genes: WP_029296421.1

27. Acyl-CoA dehydrogenase (hexadecanoyl-CoA), EC 1.3.99.3
   FAD + Palmitoyl-CoA (n-C16:0CoA) <-> FADH2 + Trans-Hexadec-2-enoyl-CoA  (cytosol)
   Genes: WP_029294420.1

28. 3-cis-2-trans-enoyl-CoA isomerase, EC 5.3.3.8
   Hexadecenoyl-CoA (n-C16:1CoA) <-> Trans-Hexadec-2-enoyl-CoA  (cytosol)
   Genes: WP_029296421.1

29. Acetyl-CoA acyltransferase (hexadecanoyl-CoA), (r)
   3-Oxooctadecanoyl-CoA + CoA <-> Acetyl-CoA + Palmitoyl-CoA (n-C16:0CoA)  (cytosol)
   Genes: WP_029292662.1 or WP_029292665.1

30. Acetyl-CoA carboxylase, EC 6.4.1.2
   Acetyl-CoA + ATP + Bicarbonate -> ADP + H+ + Malonyl-CoA + Phosphate  (cytosol)
   Genes: WP_029295368.1 and WP_029295391.1 and WP_029295393.1 and WP_029296117.1

31. Malonyl-CoA-ACP transacylase, EC 2.3.1.86
   Acyl carrier protein + Malonyl-CoA <-> CoA + Malonyl-[acyl-carrier protein]  (cytosol)
   Genes: WP_029297904.1 or (WP_002976354.1 and WP_029297904.1)

32. Beta-ketoacyl-ACP synthase, EC 2.3.1.86
   Acetyl-ACP + H+ + Malonyl-[acyl-carrier protein] -> Acyl carrier protein + Acetoacetyl-ACP + CO2  (cytosol)
   Genes: WP_029295536.1 or WP_029296448.1 or WP_029296476.1 or WP_029296914.1 or WP_082444954.1 or (WP_029296914.1 and WP_029298115.1)

33. Acetyl-CoA ACP transacylase, EC 2.3.1.86
   Acyl carrier protein + Acetyl-CoA <-> Acetyl-ACP + CoA  (cytosol)
   Genes: WP_029295536.1 or WP_029296448.1 or WP_029296476.1 or WP_029296914.1 or WP_082444954.1 or (WP_002976354.1 and WP_029296914.1)

34. Beta-ketoacyl-ACP synthase (2), EC 2.3.1.180
   Acetyl-CoA + H+ + Malonyl-[acyl-carrier protein] -> Acetoacetyl-ACP + CO2 + CoA  (cytosol)
   Genes: WP_029295536.1 or WP_029296476.1 or WP_029296914.1 or WP_082444954.1 or (WP_029296914.1 and WP_029298115.1)

35. 3-hydroxy-myristoyl-ACP synthesis
   Dodecanoyl-ACP (n-C12:0ACP) + 2 H+ + Malonyl-[acyl-carrier protein] + NADPH -> (R)-3-Hydroxytetradecanoyl-[acyl-carrier protein] + Acyl carrier protein + CO2 + NADP+  (cytosol)
   Genes: (WP_029295536.1 and WP_029296025.1) or (WP_029296025.1 and WP_029296448.1) or (WP_029293471.1 and WP_029296914.1 and WP_029298115.1) or (WP_029294977.1 and WP_029296914.1 and WP_029298115.1) or (WP_029296025.1 and WP_029296914.1 and WP_029298115.1)

36. Malonyl-ACP decarboxylase, EC 4.1.1.87
   H+ + Malonyl-[acyl-carrier protein] -> Acetyl-ACP + CO2  (cytosol)
   Genes: WP_029295536.1 or WP_029296448.1 or WP_029296476.1 or WP_029296914.1 or WP_029298115.1 or WP_082444954.1

37. Acyl-CoA dehydrogenase (dodecanoyl-CoA), EC 1.3.99.3
   Dodecanoyl-CoA (n-C12:0CoA) + FAD -> Trans-Dodec-2-enoyl-CoA + FADH2  (cytosol)
   Genes: WP_029294420.1

38. 3-hydroxyacyl-CoA dehydratase (3-hydroxydodecanoyl-CoA), EC 4.2.1.74
   (S)-3-Hydroxydodecanoyl-CoA <-> Trans-Dodec-2-enoyl-CoA + H2O  (cytosol)
   Genes: WP_029296421.1

39. Acyl-CoA dehydrogenase (octadecanoyl-CoA)
   FAD + Stearoyl-CoA (n-C18:0CoA) <-> FADH2 + Trans-Octadec-2-enoyl-CoA  (cytosol)
   Genes: WP_029294420.1

40. 3-cis-2-trans-enoyl-CoA isomerase, EC 5.3.3.8
   Octadecenoyl-CoA (n-C18:1CoA) <-> Trans-Octadec-2-enoyl-CoA  (cytosol)
   Genes: WP_029296421.1

41. 3-hydroxyacyl-CoA dehydratase (3-hydroxyoctadecanoyl-CoA), EC 4.2.1.134
   (S)-3-Hydroxyoctadecanoyl-CoA <-> H2O + Trans-Octadec-2-enoyl-CoA  (cytosol)
   Genes: WP_029296421.1

42. 3-hydroxyacyl-CoA dehydrogenase (3-oxododecanoyl-CoA), EC 1.1.1.35
   3-Oxododecanoyl-CoA + H+ + NADH <-> (S)-3-Hydroxydodecanoyl-CoA + NAD+  (cytosol)
   Genes: WP_029293178.1 or WP_034689645.1

43. 3-hydroxyacyl-CoA dehydrogenase (3-oxooctadecanoyl-CoA), peroxisomal, EC 1.1.1.35
   3-Oxooctadecanoyl-CoA + H+ + NADH <-> (S)-3-Hydroxyoctadecanoyl-CoA + NAD+  (cytosol)
   Genes: WP_034689645.1

44. CDP-Diacylglycerol pyrophostatase (Ecoli)
   H2O + 0.02 CDPdiacylglycerol (E coli) -> CMP + 2 H+ + 0.02 Phosphatidate (E.coli)  (cytosol)

45. CDP-Diacylglycerol synthetase (Ecoli)
   CTP + H+ + 0.02 Phosphatidate (E.coli) <-> Diphosphate + 0.02 CDPdiacylglycerol (E coli)  (cytosol)
   Genes: WP_029298068.1

Genes: WP_029292662.1, WP_029292665.1, WP_029293176.1, WP_029293462.1, WP_029297538.1, WP_029295368.1, WP_029295391.1, WP_029295393.1, WP_029296117.1, WP_029294420.1, WP_029295536.1, WP_029296448.1, WP_029296476.1, WP_029296914.1, WP_082444954.1, WP_002976354.1, WP_029296421.1, WP_029298068.1, WP_034689645.1, WP_029293178.1, WP_029298115.1, WP_029296025.1, WP_029293471.1, WP_029294977.1, WP_029297904.1

Subsystem: Membrane Lipid Metabolism